Organism: Natronobacterium lacisalsi AJ5. Proteins placed by automatic annotation (unreviewed entries).

Member: glycine hydroxymethyltransferase (EC 2.1.2.1). Genes: glyA (C445_15806, M0LCD9)
  (6R)-5,10-methylene-5,6,7,8-tetrahydrofolate + glycine + H2O = (6S)-5,6,7,8-tetrahydrofolate + L-serine [RHEA:15481]
Member: formate--tetrahydrofolate ligase (EC 6.3.4.3). Genes: fhs (C445_20460, M0L5X4)
  (6S)-5,6,7,8-tetrahydrofolate + formate + ATP = (6R)-10-formyltetrahydrofolate + ADP + phosphate [RHEA:20221]
Member: methylenetetrahydrofolate dehydrogenase (NADP(+)) (EC 1.5.1.5); methenyltetrahydrofolate cyclohydrolase (EC 3.5.4.9). Genes: folD (C445_15821, M0LB32)
  (6R)-5,10-methylene-5,6,7,8-tetrahydrofolate + NADP(+) = (6R)-5,10-methenyltetrahydrofolate + NADPH [RHEA:22812]
  (6R)-5,10-methenyltetrahydrofolate + H2O = (6R)-10-formyltetrahydrofolate + H(+) [RHEA:23700]

Pathway: tetrahydrofolate interconversion (one-carbon metabolism) in Natronobacterium lacisalsi AJ5.
